C5-Branched dibasic acid metabolism - Acidithiobacillus ferridurans
KEGG pathway afj00660
Organism: Acidithiobacillus ferridurans (Prokaryotes > Bacteria > other Pseudomonadota > Acidithiobacillus)
Projected from a reference pathway through KEGG orthologs, so not all of it need apply to this organism.
Class: Metabolism > Carbohydrate metabolism

[Isoleucine biosynthesis, pyruvate => 2-oxobutanoate (module M00535, partly present)]
Step 1: Pyruvate => (R)-2-Methylmalate. Reaction R07399. No gene is listed for this step.
Step 2: (R)-2-Methylmalate <=> 2-Methylmaleate. (R)-2-Methylmalate <=> 2-Methylmaleate + H2O (R03896, EC 4.2.1.35). Catalysed by 3-isopropylmalate/(R)-2-methylmalate dehydratase large subunit: AFERRID_18570; 3-isopropylmalate/(R)-2-methylmalate dehydratase small subunit: AFERRID_18580.
Step 3: 2-Methylmaleate <=> D-erythro-3-Methylmalate. 2-Methylmaleate + H2O <=> D-erythro-3-Methylmalate (R03898, EC 4.2.1.35). Catalysed by 3-isopropylmalate/(R)-2-methylmalate dehydratase large subunit: AFERRID_18570; 3-isopropylmalate/(R)-2-methylmalate dehydratase small subunit: AFERRID_18580.
Step 4: D-erythro-3-Methylmalate <=> 2-Oxobutanoate. 2-Oxobutanoate + CO2 + NADH + H+ <=> D-erythro-3-Methylmalate + NAD+ (R00994, EC 1.1.1.85). Catalysed by 3-isopropylmalate dehydrogenase: AFERRID_02210.

[Further reactions]
- Pyruvate => (S)-2-Acetolactate. (S)-2-Acetolactate + CO2 <=> 2 Pyruvate (R00226, EC 2.2.1.6). Catalysed by acetolactate synthase I/II/III large subunit: AFERRID_19790; acetolactate synthase I/III small subunit: AFERRID_19800.
- Itaconate <=> Itaconyl-CoA. ATP + Itaconate + CoA <=> ADP + Orthophosphate + Itaconyl-CoA (R02404, EC 6.2.1.5). Catalysed by succinyl-CoA synthetase alpha subunit: AFERRID_16630; succinyl-CoA synthetase beta subunit: AFERRID_16610.
